Pathway: D-Amino acid metabolism - Puccinia triticina (wheat leaf rust)
KEGG pathway ptrc00470
Organism: Puccinia triticina (wheat leaf rust) (Eukaryotes > Fungi > Basidiomycetes > Pucciniomycetes)
Projected from a reference pathway through KEGG orthologs, so not all of it need apply to this organism.
Class: Metabolism > Metabolism of other amino acids

Reactions
  cis-4-Hydroxy-D-proline => 1-Pyrroline-4-hydroxy-2-carboxylate. cis-4-Hydroxy-D-proline + Oxygen <=> 1-Pyrroline-4-hydroxy-2-carboxylate + Hydrogen peroxide (R04221, EC 1.4.3.3). Catalysed by D-amino-acid oxidase: PtA15_10A568.
  D-Ornithine => 5-Amino-2-oxopentanoic acid. D-Ornithine + H2O + Oxygen <=> 5-Amino-2-oxopentanoic acid + Ammonia + Hydrogen peroxide (R02457, EC 1.4.3.3). Catalysed by D-amino-acid oxidase: PtA15_10A568.
  D-Arginine => 5-Guanidino-2-oxopentanoate. D-Arginine + H2O + Oxygen <=> 5-Guanidino-2-oxopentanoate + Ammonia + Hydrogen peroxide (R02923, EC 1.4.3.3). Catalysed by D-amino-acid oxidase: PtA15_10A568.
  D-Proline => 1-Pyrroline-2-carboxylate. D-Proline + Oxygen <=> 1-Pyrroline-2-carboxylate + Hydrogen peroxide (R02894, EC 1.4.3.3). Catalysed by D-amino-acid oxidase: PtA15_10A568.
